Protein homeostasis > ubiquitin-proteasome system > ubiquitin-fold protein deconjugation > ubiquitin deconjugation > OTU deubiquitinase activities > deubiquitinase (OTU5)
Aquilegia oxysepala, MapMan bin assignment (PLAZA 5.0)

Identifier: 19.2.3.1.2.4
Parent bin: Protein homeostasis > ubiquitin-proteasome system > ubiquitin-fold protein deconjugation > ubiquitin deconjugation > OTU deubiquitinase activities

Genes assigned to this bin (1):
- Aqoxy2G03077
